Organism: Helianthus annuus

Inferred computationally, by protein orthology, from the curated rice pathway; names of forms and residue numbers follow that pathway's proteins.

Steps:

(1) 4-coumaroyl-CoA+coumaroyl-CoA+malonyl-CoA->bis-noryangonin+coenzyme A+CO2
4-coumaroyl-CoA + coumaroyl-CoA + Mal-CoA => bis-noryangonin + CO2 + CoA-SH
Takes place in: cytosol
Catalysed by: Homologues of chalcone synthase (LOC_OS11G32650.1), acyltransferase activity, transferring groups other than amino-acyl groups (EC 2.3.1)
Where:
  Mal-CoA = malonyl-CoA(5-)
  CoA-SH = coenzyme A(4-)
  Homologues of chalcone synthase (LOC_OS11G32650.1) = any of LOC110908960, LOC110895361, LOC110908971, LOC110936358

Genes (4): LOC110895361, LOC110908960, LOC110908971, LOC110936358

Pathway: Resveratrol biosynthesis
Plant Reactome R-HAN-1119630; GO: stilbene biosynthetic process (GO:0009811)

Parent pathway: Secondary metabolism